Hepatocellular carcinoma - Manis javanica (Malayan pangolin)
KEGG pathway mjv05225
Organism: Manis javanica (Malayan pangolin) (Eukaryotes > Animals > Mammals > Pholidota)
Derived from the reference map by orthology, which does not show that the pathway is active here.
Class: Human Diseases > Cancer: specific types

Hepatocellular carcinoma (HCC) is a major type of primary liver cancer and one of the rare human neoplasms etiologically linked to viral factors. It has been shown that, after HBV/HCV infection and alcohol or aflatoxin B1 exposure, genetic and epigenetic changes occur. The recurrent mutated genes were found to be highly enriched in multiple key driver signaling processes, including telomere maintenance, TP53, cell cycle regulation, the Wnt/beta-catenin pathway (CTNNB1 and AXIN1), the phosphatidylinositol-3 kinase (PI3K)/AKT/mammalian target of rapamycin (mTOR) pathway. Recent studies using whole-exome sequencing have revealed recurrent mutations in new driver genes involved in the chromatin remodelling (ARID1A and ARID2) and the oxidative stress (NFE2L2) pathways.

## Interactions and regulation (reference wiring, genes placed by orthology)
- TGFA activates EGFR/108406292 [EGFR].
- EGFR/108406292 [EGFR] activates SHC1 group (SHC1, SHC2, SHC3, SHC4, 118972101 [SHC1]) and PIK3CD group (PIK3CD, PIK3CB, PIK3CA, PIK3R2, PIK3R1, PIK3R3).
- EGFR/108406292 [EGFR] indirectly activates PLCG1/PLCG2.
- SHC1 group activates GRB2.
- GRB2 activates SOS1/SOS2.
- SOS1/SOS2 activates HRAS group (HRAS, KRAS, NRAS, 118967667 [HRAS], 140842982 [HRAS], 140843067 [HRAS]).
- HRAS group activates ARAF group (ARAF, BRAF, RAF1, 108394305 [BRAF]).
- ARAF group activates MAP2K1/MAP2K2 by phosphorylation.
- MAP2K1/MAP2K2 activates MAPK3/MAPK1 by phosphorylation.
- PLCG1/PLCG2 activates D-myo-Inositol 1,4,5-trisphosphate and Diacylglycerol.
- Diacylglycerol activates PRKCA/PRKCB/PRKCG.
- PRKCA/PRKCB/PRKCG activates ELK1.
- PIK3CD group activates Phosphatidylinositol-3,4,5-trisphosphate.
- Phosphatidylinositol-3,4,5-trisphosphate activates AKT2/AKT3/AKT1.
- AKT2/AKT3/AKT1 indirectly activates MTOR.
- AKT2/AKT3/AKT1 inhibits BAD.
- BAD inhibits BCL2L1.
- MTOR activates RPS6KB2/RPS6KB1.
- Calcium cation activates PRKCA/PRKCB/PRKCG.
- RB1 has lost its interaction with E2F1/E2F2/E2F3.
- IGF2 activates IGF1R.
- IGF1R activates SHC1 group and PIK3CD group.
- TERT activates DNA.
- PTEN has lost its interaction with Phosphatidylinositol-3,4,5-trisphosphate.
- TP53/118974052 [TP53] has lost its interaction with CDKN1A/118970122 [CDKN1A], GADD45B/GADD45G/GADD45A, BAX/118969429 [BAX], BAK1, DDB2 and POLK.
- 118972765 [CDKN2A] has lost its interaction with the complex of CDK4/CDK6 + CCND1.
- The complex of CDK4/CDK6 + CCND1 phosphorylates RB1.
- RB1 dissociates from E2F1/E2F2/E2F3.
- TGFB1/TGFB2/TGFB3 activates the complex of TGFBR1 + TGFBR2.
- The complex of TGFBR1 + TGFBR2 has lost its interaction with SMAD2/SMAD3.
- SMAD2/SMAD3 binds SMAD4.
- WNT1 group (WNT1, WNT2, WNT2B, WNT3, WNT3A, WNT4, WNT5B, WNT5A, WNT6, WNT7A, WNT7B, WNT8B, WNT8A, WNT9B, WNT9A, WNT10B, WNT10A, WNT11, WNT16) activates the complex of LRP6/LRP5 + FZD7 group (FZD7, FZD1, FZD2, FZD3, FZD4, FZD5, FZD8, FZD6, FZD9, FZD10, 108384294 [FZD1_7]).
- FZD7 group activates DVL3 group (DVL3, DVL2, DVL1, 118973512 [DVL], 118974014 [DVL]).
- DVL3 group binds FRAT1/FRAT2.
- DVL3 group inhibits GSK3B.
- Superoxide inhibits KEAP1.
- KEAP1 inhibits NFE2L2.
- Acrolein inhibits KEAP1.
- Hydroperoxyl radical inhibits KEAP1.
- 4-Hydroxynonenal inhibits KEAP1.
- The complex of AXIN1/AXIN2 + APC2/APC + GSK3B inhibits the complex of CSNK1A1/108398542 [CSNK1A] + CTNNB1 by phosphorylation.
- Hydrogen peroxide inhibits KEAP1.
- Nitric oxide inhibits KEAP1.
- CTNNB1 activates TCF7 group (TCF7, TCF7L1, TCF7L2, LEF1).
- TCF7 group induces expression of MYC and CCND1.
- Hydroxyl radical inhibits KEAP1.
- NFE2L2 induces expression of HMOX1, NQO1, MGST3 group (MGST3, GSTA4, MGST2, MGST1, GSTP1, 108387168 [GST], 108389550 [GST], 108389679 [GST], 108400994 [GST], 108400995 [GST], 108404356 [GST], 108404357 [GST], 108404361 [GST], 118968419 [GST]) and TXNRD1/TXNRD3/TXNRD2.
- HGF activates MET.
- MET activates GRB2 and GAB1.
- GAB1 activates PIK3CD group.
- AKT2/AKT3/AKT1 inhibits BAD by phosphorylation.
- The complex of ARID1B/ARID1A + ACTB/ACTG1 + PHF10/DPF1/DPF3 + ACTL6A/ACTL6B + SMARCD3/SMARCD2/SMARCD1 + SMARCE1 binds the complex of SMARCB1 + SMARCC1/SMARCC2 + SMARCA2/SMARCA4.
- The complex of SMARCB1 + SMARCC1/SMARCC2 + SMARCA2/SMARCA4 binds the complex of ARID2 + PBRM1 + SMARCE1 + BRD7 + ACTB/ACTG1 + ACTL6A/ACTL6B + SMARCD3/SMARCD2/SMARCD1 + PHF10/DPF1/DPF3.

## Genes
- WNT2 (108393959): protein Wnt-2 [K00182]
- WNT2B (108398947): protein Wnt-2b isoform X2 [K00182]
- WNT3 (108388938): proto-oncogene Wnt-3 isoform X1 [K00312]
- WNT3A (108398816): protein Wnt-3a [K00312]
- NQO1 (108403088): NAD(P)H dehydrogenase [quinone] 1 isoform X1 [K00355; EC 1.6.5.2]
- WNT4 (108391532): protein Wnt-4 isoform X1 [K00408]
- WNT5B (108397016): protein Wnt-5b isoform X3 [K00444]
- WNT5A (108403168): protein Wnt-5a isoform X1 [K00444]
- WNT6 (108390505): protein Wnt-6 [K00445]
- HMOX1 (108401565): heme oxygenase 1 [K00510; EC 1.14.14.18]
- WNT7A (108404182): protein Wnt-7a isoform X2 [K00572]
- WNT7B (108406731): protein Wnt-7b isoform X1 [K00572]
- WNT8B (108409584): protein Wnt-8b [K00714]
- WNT8A (108410319): protein Wnt-8a [K00714]
- 108387168: glutathione S-transferase theta-3-like isoform X1 [K00799; EC 2.5.1.18]
- 108389550: glutathione S-transferase theta-2B [K00799; EC 2.5.1.18]
- 108389679: glutathione S-transferase theta-4 [K00799; EC 2.5.1.18]
- 108400994: glutathione S-transferase Mu 1 [K00799; EC 2.5.1.18]
- 108400995: glutathione S-transferase Mu 3 [K00799; EC 2.5.1.18]
- MGST3 (108402719): microsomal glutathione S-transferase 3 [K00799; EC 2.5.1.18]
- 108404356: glutathione S-transferase A2 [K00799; EC 2.5.1.18]
- 108404357: glutathione S-transferase A4-like [K00799; EC 2.5.1.18]
- GSTA4 (108404359): glutathione S-transferase A4 isoform X1 [K00799; EC 2.5.1.18]
- 108404361: glutathione S-transferase A1-like [K00799; EC 2.5.1.18]
- MGST2 (108405867): microsomal glutathione S-transferase 2 [K00799; EC 2.5.1.18]
- MGST1 (108408847): microsomal glutathione S-transferase 1 [K00799; EC 2.5.1.18]
- 118968419: microsomal glutathione S-transferase 2-like [K00799; EC 2.5.1.18]
- PIK3CD (108390365): phosphatidylinositol 4,5-bisphosphate 3-kinase catalytic subunit delta isoform isoform X1 [K00922; EC 2.7.1.153]
- PIK3CB (108400388): phosphatidylinositol 4,5-bisphosphate 3-kinase catalytic subunit beta isoform isoform X3 [K00922; EC 2.7.1.153]
- PIK3CA (108406544): phosphatidylinositol 4,5-bisphosphate 3-kinase catalytic subunit alpha isoform [K00922; EC 2.7.1.153]
- WNT9B (108388856): protein Wnt-9b [K01064]
- WNT9A (108398815): protein Wnt-9a isoform X1 [K01064]
- PTEN (108397450): phosphatidylinositol 3,4,5-trisphosphate 3-phosphatase and dual-specificity protein phosphatase PTEN isoform X1 [K01110; EC 3.1.3.16, 3.1.3.48, 3.1.3.67]
- PLCG1 (108407248): 1-phosphatidylinositol 4,5-bisphosphate phosphodiesterase gamma-1 isoform X3 [K01116; EC 3.1.4.11]
- WNT10B (108383428): protein Wnt-10b [K01357]
- WNT10A (108390506): protein Wnt-10a isoform X1 [K01357]
- WNT11 (108405770): protein Wnt-11 [K01384]
- WNT16 (108406833): protein Wnt-16 [K01558]
- APC2 (108404758): adenomatous polyposis coli protein 2 isoform X1 [K02085]
- APC (108408639): adenomatous polyposis coli protein isoform X11 [K02085]
- CDK4 (108387631): cyclin-dependent kinase 4 [K02089; EC 2.7.11.22]
- CDK6 (108392535): cyclin-dependent kinase 6 isoform X1 [K02091; EC 2.7.11.22]
- CTNNB1 (108387548): catenin beta-1 [K02105]
- AXIN1 (108408106): axin-1 isoform X2 [K02157]
- BAD (108407571): bcl2-associated agonist of cell death isoform X1 [K02158]
- BAX (108400315): apoptosis regulator BAX isoform X2 [K02159]
- 118969429: apoptosis regulator BAX [K02159]
- FZD2 (108403667): frizzled-2 [K02235]
- FZD3 (108406043): frizzled-3 isoform X1 [K02329]
- DVL3 (108395276): segment polarity protein dishevelled homolog DVL-3 isoform X1 [K02353]
- DVL2 (108401217): segment polarity protein dishevelled homolog DVL-2 isoform X1 [K02353]
- DVL1 (108408942): segment polarity protein dishevelled homolog DVL-1 isoform X1 [K02353]
- 118973512: segment polarity protein dishevelled [K02353]
- 118974014: segment polarity protein dishevelled [K02353]
- FZD4 (108395112): frizzled-4 [K02354]
- FZD5 (108395847): frizzled-5 [K02375]
- FZD8 (108397709): frizzled-8 [K02375]
- FZD6 (108386613): frizzled-6 isoform X2 [K02376]
- 108384294: frizzled 1/7 [K02432]
- FZD7 (108386027): frizzled-7 [K02432]
- FZD1 (118972654): frizzled-1 [K02432]
- TCF7 (108406081): transcription factor 7 isoform X1 [K02620]
- PIK3R2 (108383561): phosphatidylinositol 3-kinase regulatory subunit beta [K02649]
- PIK3R1 (108390475): phosphatidylinositol 3-kinase regulatory subunit alpha isoform X2 [K02649]
- PIK3R3 (108395975): phosphatidylinositol 3-kinase regulatory subunit gamma isoform X2 [K02649]
- PRKCA (108387768): protein kinase C alpha type isoform X2 [K02677; EC 2.7.11.13]
- HRAS (108408627): GTPase HRas isoform X1 [K02833]
- 118967667: GTPase HRas-like isoform X1 [K02833]
- 140842982: GTPase HRas [K02833]
- 140843067: GTPase HRas [K02833]
- FZD9 (108397276): frizzled-9 [K02842]
- FZD10 (108399714): frizzled-10 [K02842]
- LRP6 (108392097): low-density lipoprotein receptor-related protein 6 [K03068]
- LRP5 (108403486): low-density lipoprotein receptor-related protein 5 [K03068]
- FRAT1 (108399888): proto-oncogene FRAT1 [K03069]
- GSK3B (108389003): glycogen synthase kinase-3 beta isoform X1 [K03083; EC 2.7.11.26]
- FRAT2 (118971914): GSK-3-binding protein FRAT2 [K03096]
- FRAT2 (118971915): GSK-3-binding protein FRAT2 [K03096]
- SOS1 (108385648): son of sevenless homolog 1 isoform X1 [K03099]
- SOS2 (108391894): son of sevenless homolog 2 isoform X1 [K03099]
- WNT1 (108383443): proto-oncogene Wnt-1 [K03209]
- POLK (108408163): DNA polymerase kappa isoform X1 [K03511; EC 2.7.7.7]
- EGFR (108397962): epidermal growth factor receptor isoform X6 [K04361; EC 2.7.10.1]
- 108406292: epidermal growth factor receptor [K04361; EC 2.7.10.1]
- GRB2 (108400653): growth factor receptor-bound protein 2 [K04364]
- BRAF (108387830): serine/threonine-protein kinase B-raf isoform X1 [K04365; EC 2.7.11.1]
- 108394305: LOW QUALITY PROTEIN: serine/threonine-protein kinase B-raf-like [K04365; EC 2.7.11.1]
- RAF1 (108394341): RAF proto-oncogene serine/threonine-protein kinase isoform X1 [K04366; EC 2.7.11.1]
- MAP2K1 (108392139): dual specificity mitogen-activated protein kinase kinase 1 isoform X1 [K04368; EC 2.7.12.2]
- MAP2K2 (108385046): dual specificity mitogen-activated protein kinase kinase 2 isoform X3 [K04369; EC 2.7.12.2]
- MAPK3 (108398454): mitogen-activated protein kinase 3 [K04371; EC 2.7.11.24]
- MAPK1 (108400663): mitogen-activated protein kinase 1 isoform X1 [K04371; EC 2.7.11.24]
- ELK1 (108401876): ETS domain-containing protein Elk-1 isoform X2 [K04375]
- MYC (108399996): myc proto-oncogene protein [K04377]
- AXIN2 (108392410): axin-2 isoform X1 [K04385]
- TGFBR2 (108391859): TGF-beta receptor type-2 isoform X2 [K04388; EC 2.7.11.30]
- GADD45B (108393260): growth arrest and DNA damage-inducible protein GADD45 beta [K04402]
- GADD45G (108393837): growth arrest and DNA damage-inducible protein GADD45 gamma [K04402]
- GADD45A (108404892): growth arrest and DNA damage-inducible protein GADD45 alpha [K04402]
- TP53 (108404266): cellular tumor antigen p53 [K04451]
- 118974052: cellular tumor antigen p53 [K04451]
- AKT2 (108390484): RAC-beta serine/threonine-protein kinase isoform X1 [K04456; EC 2.7.11.1]
- AKT3 (108393746): RAC-gamma serine/threonine-protein kinase isoform X2 [K04456; EC 2.7.11.1]
- AKT1 (108397433): RAC-alpha serine/threonine-protein kinase [K04456; EC 2.7.11.1]
- TCF7L1 (108405898): transcription factor 7-like 1 [K04490]
- TCF7L2 (108408173): transcription factor 7-like 2 isoform X10 [K04491]
- LEF1 (108405595): lymphoid enhancer-binding factor 1 isoform X1 [K04492]
- SMAD2 (108400736): mothers against decapentaplegic homolog 2 isoform X1 [K04500]
- SMAD4 (108394195): mothers against decapentaplegic homolog 4 isoform X1 [K04501]
- CCND1 (108388480): G1/S-specific cyclin-D1 [K04503]
- BCL2L1 (108393091): bcl-2-like protein 1 isoform X1 [K04570]
- TGFBR1 (108394148): TGF-beta receptor type-1 isoform X2 [K04674; EC 2.7.11.30]
- RPS6KB2 (108393161): ribosomal protein S6 kinase beta-2 isoform X2 [K04688; EC 2.7.11.1]
- RPS6KB1 (108401175): ribosomal protein S6 kinase beta-1 isoform X1 [K04688; EC 2.7.11.1]
- IGF1R (108403280): insulin-like growth factor 1 receptor isoform X1 [K05087; EC 2.7.10.1]
- MET (108399322): hepatocyte growth factor receptor isoform X1 [K05099; EC 2.7.10.1]
- HGF (108399212): hepatocyte growth factor isoform X1 [K05460]
- NFE2L2 (108400621): nuclear factor erythroid 2-related factor 2 isoform X2 [K05638]
- ACTB (108399416): actin, cytoplasmic 1 [K05692]
- ACTG1 (108409874): actin, cytoplasmic 2 [K05692]
- PLCG2 (108400464): 1-phosphatidylinositol 4,5-bisphosphate phosphodiesterase gamma-2 isoform X1 [K05859; EC 3.1.4.11]
- SHC1 (108407280): SHC-transforming protein 1 isoform X1 [K06279]
- 118972101: SHC-transforming protein 1 [K06279]
- RB1 (108384777): retinoblastoma-associated protein isoform X1 [K06618]
- E2F3 (108401143): transcription factor E2F3 [K06620]
- 118972765: cyclin-dependent kinase inhibitor 2A [K06621]
- CDKN1A (108385913): cyclin-dependent kinase inhibitor 1 [K06625]
- 118970122: cyclin-dependent kinase inhibitor 1A [K06625]
- MTOR (108390746): serine/threonine-protein kinase mTOR isoform X1 [K07203; EC 2.7.11.1]
- KRAS (108395842): GTPase KRas isoform X1 [K07827]
- NRAS (108398047): GTPase NRas [K07828]
- TGFA (108388206): protransforming growth factor alpha isoform X1 [K08774]
- ARAF (108398550): serine/threonine-protein kinase A-Raf isoform X2 [K08845; EC 2.7.11.1]
- CSNK1A1 (108394798): casein kinase I isoform X1 [K08957; EC 2.7.11.1]
- 108398542: LOW QUALITY PROTEIN: casein kinase I-like [K08957; EC 2.7.11.1]
- E2F2 (108401353): transcription factor E2F2 [K09389]
- GAB1 (108409341): GRB2-associated-binding protein 1 isoform X6 [K09593]
- DDB2 (108388647): LOW QUALITY PROTEIN: DNA damage-binding protein 2 [K10140]
- KEAP1 (108383556): kelch-like ECH-associated protein 1 [K10456]
- TERT (108408611): telomerase reverse transcriptase isoform X6 [K11126; EC 2.7.7.49]
- ACTL6A (108395982): actin-like protein 6A [K11340]
- SMARCA2 (108384821): probable global transcription activator SNF2L2 [K11647; EC 5.6.2.-]
- SMARCA4 (108398207): transcription activator BRG1 [K11647; EC 5.6.2.-]
- SMARCB1 (108387822): SWI/SNF-related matrix-associated actin-dependent regulator of chromatin subfamily B member 1 isoform X1 [K11648]
- SMARCC1 (108384813): SWI/SNF complex subunit SMARCC1 isoform X1 [K11649]
- SMARCC2 (108398132): SWI/SNF complex subunit SMARCC2 isoform X1 [K11649]
- SMARCD3 (108391853): SWI/SNF-related matrix-associated actin-dependent regulator of chromatin subfamily D member 3 isoform X1 [K11650]
- SMARCD2 (108402912): SWI/SNF-related matrix-associated actin-dependent regulator of chromatin subfamily D member 2 [K11650]
- SMARCD1 (108406535): SWI/SNF-related matrix-associated actin-dependent regulator of chromatin subfamily D member 1 isoform X1 [K11650]
- SMARCE1 (108387063): SWI/SNF-related matrix-associated actin-dependent regulator of chromatin subfamily E member 1 isoform X1 [K11651]
- ACTL6B (108409365): actin-like protein 6B isoform X1 [K11652]
- ARID1B (108395082): LOW QUALITY PROTEIN: AT-rich interactive domain-containing protein 1B [K11653]
- ARID1A (108397830): AT-rich interactive domain-containing protein 1A isoform X2 [K11653]
- BRD7 (108407297): bromodomain-containing protein 7 isoform X1 [K11723]
- PBRM1 (108404416): protein polybromo-1 isoform X1 [K11757]
- ARID2 (108409149): AT-rich interactive domain-containing protein 2 isoform X1 [K11765]
- TGFB1 (108383720): transforming growth factor beta-1 proprotein isoform X1 [K13375]
- TGFB2 (108403151): transforming growth factor beta-2 proprotein isoform X1 [K13376]
- TGFB3 (108404608): transforming growth factor beta-3 proprotein isoform X1 [K13377]
- IGF2 (108402612): insulin-like growth factor 2 isoform X1 [K13769]
- BAK1 (108402940): bcl-2 homologous antagonist/killer [K14021]
- SHC2 (108391745): SHC-transforming protein 2 isoform X2 [K17447]
- SHC3 (108394387): SHC-transforming protein 3 isoform X1 [K17448]
- SHC4 (108402352): SHC-transforming protein 4 [K17449]
- E2F1 (108401113): transcription factor E2F1 [K17454]
- PRKCB (108385666): protein kinase C beta type isoform X1 [K19662; EC 2.7.11.13]
- PRKCG (108395733): protein kinase C gamma type [K19663; EC 2.7.11.13]
- TXNRD1 (108395211): thioredoxin reductase 1, cytoplasmic [K22182; EC 1.8.1.9]
- TXNRD3 (108400909): thioredoxin reductase 3 [K22182; EC 1.8.1.9]
- TXNRD2 (108406866): thioredoxin reductase 2, mitochondrial isoform X1 [K22182; EC 1.8.1.9]
- PHF10 (108385972): PHD finger protein 10 isoform X1 [K22197]
- DPF1 (108391282): zinc finger protein neuro-d4 isoform X3 [K22198]
- DPF3 (108402021): zinc finger protein DPF3 isoform X1 [K22198]
- SMAD3 (108404778): mothers against decapentaplegic homolog 3 isoform X1 [K23605]
- GSTP1 (140844560): glutathione S-transferase P [K23790; EC 2.5.1.18]
